A KEGG organism pathway
Organism: Chitinophaga caseinilytica KACC 19118
Genes are placed on KEGG's reference pathway by orthology. The organism may not use every step.
Only part of this genome's gene assignments is listed here.

[Reactions]
- Futalosine => Dehypoxanthine futalosine. Futalosine + H2O <=> Dehypoxanthine futalosine + Hypoxanthine (R08587, EC 3.2.2.26). Catalysed by futalosine hydrolase: mqnB (WJU22_00345).

The pathway described above: Ubiquinone and other terpenoid-quinone biosynthesis - Chitinophaga caseinilytica KACC 19118
KEGG pathway cnca00130
Class: Metabolism > Metabolism of cofactors and vitamins
